Organism: Mus musculus (translated from human by orthology)
Evidence: text mining, prediction, high-throughput screens or automatic expansion of pathway diagrams; not curated as such by hand

Text-mined or predicted regulation:
1. Transcription factors without a cited paper, each regulates transcription of [this gene product]: Cebpa, Egr1, Esr1, Mitf, Stat1 [PAZAR, DoRothEA confidence D]; E2f1, Mbd3, Zhx2 [ReMap, DoRothEA confidence D]; Foxa1, Hnf4a, Tfap2c [ARACNe-GTEx, PAZAR, DoRothEA confidence D]; Foxp1 [JASPAR, PAZAR, DoRothEA confidence C]; Klf5, Sox9 [ARACNe-GTEx, ReMap, DoRothEA confidence C]

Target: Esrp2
Identifier: Q8K0G8
Protein name: Epithelial splicing regulatory protein 2